MapMan bin: Protein modification > lipidation
Species: Brassica napus
Database: MapMan bin assignment (PLAZA 5.0)
Identifier: 18.3
Parent bin: Protein modification
Child terms with annotated genes: Protein modification > lipidation > N-terminal myristoylation (5); Protein modification > lipidation > Cys-linked prenylation (10); Protein modification > lipidation > Cys-linked S-acylation (8); Protein modification > lipidation > glycophosphatidylinositol (GPI) anchor addition (60)

Protein modification > lipidation > N-terminal myristoylation (5):
A01p17360, A10p14340, C01p21840, C04p72520, C09p48680

Protein modification > lipidation > Cys-linked prenylation (10):
- A05p06840
- A05p02150
- A04p13200
- C04p08110
- A06p30530
- C04p46950
- C01p27420
- A04p15750
- C03p62500
- A01p22030

Protein modification > lipidation > Cys-linked S-acylation (8):
- A02p06200
- A03p10020
- A09p10450
- C03p11570
- C09p55820
- A10p19600
- C09p12420
- BNapus_Darmor_BZH_scaffold_38p01640

Protein modification > lipidation > glycophosphatidylinositol (GPI) anchor addition (60):
C05p06830 A10p33230 A06p05660 A06p12070 C08p17380 C07p61220 A10p20490 C02p48000 C07p01310 C08p32480 A09p50910 C04p08280 A01p03080 A05p10720 C04p13810 A08p33180 A05p41070 C02p07360 A03p63650 C01p03430 A10p25380 A05p44600 C08p44630 BNapus_Darmor_BZH_scaffold_38p00840 C05p60190
A02p02750 A05p06950 A09p61040 A10p22150 A05p41020 C05p14240 C09p74140 A09p64290 A08p31410 C03p16480 C04p67330 C09p59940 A07p23920 A02p19730 A09p15680 C09p18910 C05p60240 C07p30210 C09p57110 A09p65770 C04p35350 C06p25150 C08p33660 C08p43090 A04p30460
C08p15000 A05p41030 C08p47900 C02p32350 A06p45570 A09p50110 A03p14040 C02p10690 C09p75190 C09p15950
